Pathway: Cysteine and methionine metabolism - Thermococcus sp. 2319x1
KEGG pathway thv00270
Organism: Thermococcus sp. 2319x1 (Prokaryotes > Archaea > Methanobacteriota > Thermococcus)
The steps and any description are KEGG's general ones. This genome's genes are matched to them by orthology.
Class: Metabolism > Amino acid metabolism

Cysteine and methionine are sulfur-containing amino acids. Cysteine is synthesized from serine through different pathways in different organism groups. In bacteria and plants, cysteine is converted from serine (via acetylserine) by transfer of hydrogen sulfide. In animals, methionine-derived homocysteine is used as sulfur source and its condensation product with serine (cystathionine) is converted to cysteine. Cysteine is metabolized to pyruvate in multiple routes. Methionine is an essential amino acid, which animals cannot synthesize. In bacteria and plants, methionine is synthesized from aspartate. S-Adenosylmethionine (SAM), synthesized from methionine and ATP, is a methyl group donor in many important transfer reactions including DNA methylation for regulation of gene expression. SAM may also be used to regenerate methionine in the methionine salvage pathway.

Methionine biosynthesis, aspartate => homoserine => methionine (module M00017, partly present)
1. L-Aspartate => 4-Phospho-L-aspartate. ATP + L-Aspartate <=> ADP + 4-Phospho-L-aspartate (R00480, EC 2.7.2.4). Catalysed by aspartate kinase: ADU37_CDS08010.
2. 4-Phospho-L-aspartate => L-Aspartate 4-semialdehyde. L-Aspartate 4-semialdehyde + Orthophosphate + NADP+ <=> 4-Phospho-L-aspartate + NADPH + H+ (R02291, EC 1.2.1.11). Catalysed by aspartate-semialdehyde dehydrogenase: ADU37_CDS08050.
3. L-Aspartate 4-semialdehyde <=> L-Homoserine. L-Homoserine + NAD+ <=> L-Aspartate 4-semialdehyde + NADH + H+ (R01773, EC 1.1.1.3). Catalysed by homoserine dehydrogenase: ADU37_CDS15450. Alternatively: L-Homoserine + NADP+ <=> L-Aspartate 4-semialdehyde + NADPH + H+ (R01775, EC 1.1.1.3). Catalysed by homoserine dehydrogenase: ADU37_CDS15450.
4. L-Homoserine <=> O-Succinyl-L-homoserine. Reaction R01777. No gene is listed for this step.
5. O-Succinyl-L-homoserine => L-Cystathionine. O-Succinyl-L-homoserine + L-Cysteine <=> L-Cystathionine + Succinate (R03260, EC 2.5.1.48). Catalysed by cystathionine gamma-synthase: ADU37_CDS07970.
6. From the product of step 3: L-Homoserine => O-Phospho-L-homoserine. ATP + L-Homoserine <=> ADP + O-Phospho-L-homoserine (R01771, EC 2.7.1.39). Catalysed by homoserine kinase: ADU37_CDS08030.
7. O-Phospho-L-homoserine => L-Cystathionine. Reaction R13363. No gene is listed for this step.
8. L-Cystathionine => L-Homocysteine. Reaction R01286. No gene is listed for this step.
9. L-Homocysteine => L-Methionine. 5-Methyltetrahydropteroyltri-L-glutamate + L-Homocysteine <=> Tetrahydropteroyltri-L-glutamate + L-Methionine (R04405, EC 2.1.1.14). Catalysed by 5-methyltetrahydropteroyltriglutamate--homocysteine methyltransferase: ADU37_CDS07990, ADU37_CDS08000.

Methionine degradation (module M00035, partly present)
1. L-Methionine => S-Adenosyl-L-methionine. Orthophosphate + Diphosphate + S-Adenosyl-L-methionine <=> ATP + L-Methionine + H2O (R00177, EC 2.5.1.6). Catalysed by S-adenosylmethionine synthetase: ADU37_CDS08730.
2. S-Adenosyl-L-methionine => S-Adenosyl-L-homocysteine. S-Adenosyl-L-methionine + DNA cytosine <=> S-Adenosyl-L-homocysteine + 5-Methylcytosine in DNA (R04858, EC 2.1.1.37). Catalysed by DNA (cytosine-5)-methyltransferase 1: ADU37_CDS14190.
3. S-Adenosyl-L-homocysteine => L-Homocysteine. S-Adenosyl-L-homocysteine + H2O <=> Adenosine + L-Homocysteine (R00192, EC 3.13.2.1). Catalysed by adenosylhomocysteinase: ADU37_CDS12190.
4. L-Serine + L-Homocysteine => L-Cystathionine. Reaction R01290. No gene is listed for this step.

Further reactions
* S-Adenosyl-L-methionine => S-Adenosylmethioninamine. S-Adenosyl-L-methionine + H+ <=> S-Adenosylmethioninamine + CO2 (R00178, EC 4.1.1.50). Catalysed by S-adenosylmethionine decarboxylase: ADU37_CDS11940, ADU37_CDS19250.
* S-Adenosylmethioninamine => 5'-Methylthioadenosine. S-Adenosylmethioninamine + Putrescine <=> 5'-Methylthioadenosine + Spermidine (R01920, EC 2.5.1.16). Catalysed by spermidine synthase: ADU37_CDS11950.
* 5'-Methylthioadenosine => S-Methyl-5-thio-D-ribose 1-phosphate. 5'-Methylthioadenosine + Orthophosphate <=> Adenine + S-Methyl-5-thio-D-ribose 1-phosphate (R01402, EC 2.4.2.28). Catalysed by 5'-methylthioadenosine phosphorylase: ADU37_CDS21120.
* S-Methyl-5-thio-D-ribose 1-phosphate <=> S-Methyl-5-thio-D-ribulose 1-phosphate (R04420, EC 5.3.1.23). Catalysed by methylthioribose-1-phosphate isomerase: ADU37_CDS14890.
* 5'-Methylthioadenosine => 5'-S-Methyl-5'-thioinosine. 5'-Methylthioadenosine + H2O <=> 5'-S-Methyl-5'-thioinosine + Ammonia (R09660, EC 3.5.4.31). Catalysed by 5-methylthioadenosine/S-adenosylhomocysteine deaminase: ADU37_CDS08570, ADU37_CDS21110.
* S-Inosyl-L-homocysteine => S-Adenosyl-L-homocysteine. S-Adenosyl-L-homocysteine + H2O <=> S-Inosyl-L-homocysteine + Ammonia (R00193, EC 3.5.4.28). Catalysed by 5-methylthioadenosine/S-adenosylhomocysteine deaminase: ADU37_CDS08570, ADU37_CDS21110.
* O-Acetyl-L-homoserine => L-Homocysteine. O-Acetyl-L-homoserine + Thiosulfate + Thioredoxin + H+ <=> L-Homocysteine + Sulfite + Thioredoxin disulfide + Acetate (R02026). Catalysed by cystathionine gamma-synthase: ADU37_CDS07970.
* O-Acetyl-L-homoserine => L-Cystathionine. O-Acetyl-L-homoserine + L-Cysteine <=> L-Cystathionine + Acetate (R03217, EC 2.5.1.48). Catalysed by cystathionine gamma-synthase: ADU37_CDS07970.
* O-Succinyl-L-homoserine => 2-Oxobutanoate. O-Succinyl-L-homoserine + H2O <=> 2-Oxobutanoate + Succinate + Ammonia (R00999, EC 2.5.1.48). Catalysed by cystathionine gamma-synthase: ADU37_CDS07970.
* O-Succinyl-L-homoserine => L-Homocysteine. O-Succinyl-L-homoserine + Hydrogen sulfide <=> L-Homocysteine + Succinate (R01288, EC 2.5.1.48). Catalysed by cystathionine gamma-synthase: ADU37_CDS07970.
* 3-Sulfino-L-alanine => 3-Sulfinylpyruvate. 3-Sulfino-L-alanine + 2-Oxoglutarate <=> 3-Sulfinylpyruvate + L-Glutamate (R02619, EC 2.6.1.1). Catalysed by aspartate aminotransferase: ADU37_CDS10220, ADU37_CDS13830.
* L-Cysteine <=> Mercaptopyruvate. L-Cysteine + 2-Oxoglutarate <=> Mercaptopyruvate + Glutamate (R00896, EC 2.6.1.1). Catalysed by aspartate aminotransferase: ADU37_CDS10220, ADU37_CDS13830.
* L-Cysteate <=> 3-Sulfopyruvate. L-Cysteate + 2-Oxoglutarate <=> 3-Sulfopyruvate + L-Glutamate (R02433, EC 2.6.1.1). Catalysed by aspartate aminotransferase: ADU37_CDS10220, ADU37_CDS13830.
* L-Serine => O-Phospho-L-serine. ADP + L-Serine <=> AMP + O-Phospho-L-serine (R12342, EC 2.7.1.226). Catalysed by L-serine kinase (ADP): ADU37_CDS07610.
* O-Phospho-L-serine <=> 3-Phosphonooxypyruvate. O-Phospho-L-serine + 2-Oxoglutarate <=> 3-Phosphonooxypyruvate + L-Glutamate (R04173, EC 2.6.1.52). Catalysed by phosphoserine transaminase: ADU37_CDS15870.
* 3-Phosphonooxypyruvate <=> 3-Phospho-D-glycerate. 3-Phospho-D-glycerate + NAD+ <=> 3-Phosphonooxypyruvate + NADH + H+ (R01513, EC 1.1.1.95). Catalysed by D-3-phosphoglycerate dehydrogenase / 2-oxoglutarate reductase: ADU37_CDS08380.
